Cholesterol biosynthesis in Tursiops truncatus

Class: Steroid biosynthesis. Proteins placed by automatic annotation (unreviewed entries).

Member: Delta(14)-sterol reductase (EC 1.3.1.70). Genes: LBR (A0A2U3V6Y1)
  4,4-dimethyl-5alpha-cholesta-8,24-dien-3beta-ol + NADP(+) = 4,4-dimethyl-5alpha-cholesta-8,14,24-trien-3beta-ol + NADPH + H(+) [RHEA:18561]
  5alpha-cholest-8,14-dien-3beta-ol + NADPH + H(+) = 5alpha-cholest-8-en-3beta-ol + NADP(+) [RHEA:46456]
  4,4-dimethyl-8,14-cholestadien-3beta-ol + NADPH + H(+) = 4,4-dimethyl-5alpha-cholest-8-en-3beta-ol + NADP(+) [RHEA:46812]
Member: Delta(14)-sterol reductase (EC 1.3.1.70). Genes: LBR (A0A6J3QXD3)
  4,4-dimethyl-5alpha-cholesta-8,24-dien-3beta-ol + NADP(+) = 4,4-dimethyl-5alpha-cholesta-8,14,24-trien-3beta-ol + NADPH + H(+) [RHEA:18561]
  4,4-dimethyl-8,14-cholestadien-3beta-ol + NADPH + H(+) = 4,4-dimethyl-5alpha-cholest-8-en-3beta-ol + NADP(+) [RHEA:46812]
  5alpha-cholest-8,14-dien-3beta-ol + NADPH + H(+) = 5alpha-cholest-8-en-3beta-ol + NADP(+) [RHEA:46456]
Member: diphosphomevalonate decarboxylase (EC 4.1.1.33). Genes: MVD (A0A6J3QJD3)
  (R)-5-diphosphomevalonate + ATP = isopentenyl diphosphate + ADP + CO2 + phosphate [RHEA:23732]
Member: 7-dehydrocholesterol reductase (EC 1.3.1.21). Genes: DHCR7 (A0A6J3RRP2)
  cholesterol + NADP(+) = 7-dehydrocholesterol + NADPH + H(+) [RHEA:23984]
  7-dehydrodesmosterol + NADPH + H(+) = desmosterol + NADP(+) [RHEA:46740]
Member: 7-dehydrocholesterol reductase (EC 1.3.1.21); cholesterol-5,6-oxide hydrolase (EC 3.3.2.11). Genes: DHCR7 (A0A6J3RRY0)
  cholesterol + NADP(+) = 7-dehydrocholesterol + NADPH + H(+) [RHEA:23984]
  7-dehydrodesmosterol + NADPH + H(+) = desmosterol + NADP(+) [RHEA:46740]
  5,6alpha-epoxy-5alpha-cholestan-3beta-ol + H2O = 5alpha-cholestane-3beta,5,6beta-triol [RHEA:11964]
  5,6beta-epoxy-5beta-cholestan-3beta-ol + H2O = 5alpha-cholestane-3beta,5,6beta-triol [RHEA:15113]
Member: Delta(14)-sterol reductase (EC 1.3.1.70). Genes: TM7SF2 (A0A6J3RQT4)
  5alpha-cholest-8,14-dien-3beta-ol + NADPH + H(+) = 5alpha-cholest-8-en-3beta-ol + NADP(+) [RHEA:46456]
  4,4-dimethyl-5alpha-cholesta-8,24-dien-3beta-ol + NADP(+) = 4,4-dimethyl-5alpha-cholesta-8,14,24-trien-3beta-ol + NADPH + H(+) [RHEA:18561]
  4,4-dimethyl-8,14-cholestadien-3beta-ol + NADPH + H(+) = 4,4-dimethyl-5alpha-cholest-8-en-3beta-ol + NADP(+) [RHEA:46812]
Member: Delta(14)-sterol reductase (EC 1.3.1.70). Genes: TM7SF2 (A0A6J3RRD4)
  4,4-dimethyl-8,14-cholestadien-3beta-ol + NADPH + H(+) = 4,4-dimethyl-5alpha-cholest-8-en-3beta-ol + NADP(+) [RHEA:46812]
  4,4-dimethyl-5alpha-cholesta-8,24-dien-3beta-ol + NADP(+) = 4,4-dimethyl-5alpha-cholesta-8,14,24-trien-3beta-ol + NADPH + H(+) [RHEA:18561]
  5alpha-cholest-8,14-dien-3beta-ol + NADPH + H(+) = 5alpha-cholest-8-en-3beta-ol + NADP(+) [RHEA:46456]
